MapMan bin: RNA biosynthesis > transcriptional regulation > transcription factor (SRS)
Species: Marchantia polymorpha
Database: MapMan bin assignment (PLAZA 5.0)
Identifier: 15.5.45
Parent bin: RNA biosynthesis > transcriptional regulation

Genes assigned to this bin (1):
- Mapoly0049s0083
